Organism: Ptilonorhynchus violaceus. Proteins placed by automatic annotation (unreviewed entries).

Sub-pathway: serotonin from L-tryptophan
Step 1 of 2: tryptophan 5-monooxygenase (EC 1.14.16.4). Genes: Tph2 (PTIVIO_R07954, A0A7K6BQB0), Tph1 (PTIVIO_R13913, A0A7K6C472)
  (6R)-L-erythro-5,6,7,8-tetrahydrobiopterin + L-tryptophan + O2 = 5-hydroxy-L-tryptophan + (4aS,6R)-4a-hydroxy-L-erythro-5,6,7,8-tetrahydrobiopterin [RHEA:16709]

Pathway: serotonin biosynthesis (aromatic compound metabolism) in Ptilonorhynchus violaceus.
